Lipopolysaccharide biosynthesis in Neisseria brasiliensis

Class: Bacterial outer membrane biogenesis. Proteins placed by automatic annotation (unreviewed entries).

Member: 3-deoxy-8-phosphooctulonate synthase (EC 2.5.1.55). Genes: kdsA (GJU80_00405, A0A7X2GW55)
  D-arabinose 5-phosphate + phosphoenolpyruvate + H2O = 3-deoxy-alpha-D-manno-2-octulosonate-8-phosphate + phosphate [RHEA:14053]
